Lipopolysaccharide biosynthesis in Flaviaesturariibacter aridisoli

Class: Bacterial outer membrane biogenesis. Proteins placed by automatic annotation (unreviewed entries).

Member: 3-deoxy-8-phosphooctulonate synthase (EC 2.5.1.55). Genes: E0486_10115 (A0A4R4DZA4)
  D-arabinose 5-phosphate + phosphoenolpyruvate + H2O = 3-deoxy-alpha-D-manno-2-octulosonate-8-phosphate + phosphate [RHEA:14053]
